Pathway: Protein export - Enterococcus dispar
KEGG pathway eds03060
Organism: Enterococcus dispar (Prokaryotes > Bacteria > Bacilli > Enterococcus)
Projected from a reference pathway through KEGG orthologs, so not all of it need apply to this organism.
Class: Genetic Information Processing > Folding, sorting and degradation

[Genes]
- secY (PML78_09230): preprotein translocase subunit SecY [K03076]
- secE (PML78_10860): preprotein translocase subunit SecE [K03073]
- secG (PML78_11825): preprotein translocase subunit SecG [K03075]
- yajC (PML78_09970): preprotein translocase subunit YajC [K03210]
- yajC (PML78_10875): preprotein translocase subunit YajC [K03210]
- yidC (PML78_03000): membrane protein insertase YidC [K03217]
- PML78_07680: YidC/Oxa1 family membrane protein insertase [K03217]
- secA (PML78_03280): preprotein translocase subunit SecA [K03070; EC 7.4.2.8]
- ffh (PML78_12080): signal recognition particle protein [K03106; EC 3.6.5.4]
- ftsY (PML78_09365): signal recognition particle-docking protein FtsY [K03110]
- arsA (PML78_08215): arsenical pump-driving ATPase [K01551; EC 7.3.2.7, 7.3.-.-]
- lepB (PML78_00540): signal peptidase I [K03100; EC 3.4.21.89]
- lepB (PML78_01620): signal peptidase I [K03100; EC 3.4.21.89]
- lepB (PML78_02655): signal peptidase I [K03100; EC 3.4.21.89]
- lepB (PML78_08780): signal peptidase I [K03100; EC 3.4.21.89]
- lepB (PML78_08785): signal peptidase I [K03100; EC 3.4.21.89]
- lspA (PML78_01125): signal peptidase II [K03101; EC 3.4.23.36]
- PML78_03685: signal peptidase I [K13280; EC 3.4.21.89]
